A KEGG organism pathway
Organism: Azonexus hydrophilus (Prokaryotes > Bacteria > Betaproteobacteria > Azonexus)
Genes are placed on KEGG's reference pathway by orthology. The organism may not use every step.

Interactions and regulation (reference wiring, genes placed by orthology):
* Key: -> activation, -| inhibition, => induced expression, =| repressed expression, --- binding, -+- dissociation, ..> indirect effect, -/- lost interaction, ... state change.
* cheA/AADV58_07770 [cheA]/AADV58_14865 [cheA] -> cheY group (cheY, AADV58_04240 [cheY], AADV58_07755 [cheY], AADV58_10800 [cheY], AADV58_14930 [cheY]); AADV58_07805 [cheB]/AADV58_14895 [cheB]; AADV58_14880 [cheV]/AADV58_14885 [cheV] (phosphorylation)
* AADV58_07805 [cheB]/AADV58_14895 [cheB] -> AADV58_00260 [mcp] group (AADV58_00260 [mcp], AADV58_00310 [mcp], AADV58_01110 [mcp], AADV58_01425 [mcp], AADV58_04275 [mcp], AADV58_04950 [mcp], AADV58_05895 [mcp], AADV58_07775 [mcp], AADV58_07785 [mcp], AADV58_07790 [mcp], AADV58_09375 [mcp], AADV58_11845 [mcp], AADV58_12080 [mcp], AADV58_12235 [mcp], AADV58_13995 [mcp], AADV58_14075 [mcp], AADV58_14125 [mcp], AADV58_14450 [mcp], AADV58_14910 [mcp], AADV58_14915 [mcp], AADV58_15340 [mcp]); AADV58_00600 [aer]/AADV58_16335 [aer] (demethylation, inhibition)
* AADV58_00600 [aer]/AADV58_16335 [aer] -> the complex of AADV58_07780 [cheW]/AADV58_14920 [cheW] + cheA/AADV58_07770 [cheA]/AADV58_14865 [cheA]
* AADV58_00260 [mcp] group -> the complex of AADV58_07780 [cheW]/AADV58_14920 [cheW] + cheA/AADV58_07770 [cheA]/AADV58_14865 [cheA]
* cheY group ..> the complex of fliN + fliM + fliG
* the complex of fliN + fliM + fliG ..> the complex of motA/AADV58_14835 [motA] + motD/motB
* cheD/AADV58_07795 [cheD] -> AADV58_00260 [mcp] group; AADV58_00600 [aer]/AADV58_16335 [aer]
* AADV58_07800 [cheR]/AADV58_14905 [cheR] -> AADV58_00260 [mcp] group; AADV58_00600 [aer]/AADV58_16335 [aer] (methylation, inhibition)
* cheZ -| cheY group (dephosphorylation)
* fliN -| cheY group (dephosphorylation)
* D-Ribose -> AADV58_16345 [rbsB]

Genes:
* AADV58_00260: methyl-accepting chemotaxis protein [K03406]
* AADV58_00310: methyl-accepting chemotaxis protein [K03406]
* AADV58_01110: methyl-accepting chemotaxis protein [K03406]
* AADV58_01425: methyl-accepting chemotaxis protein [K03406]
* AADV58_04275: methyl-accepting chemotaxis protein [K03406]
* AADV58_04950: methyl-accepting chemotaxis protein [K03406]
* AADV58_05895: methyl-accepting chemotaxis protein [K03406]
* AADV58_07775: methyl-accepting chemotaxis protein [K03406]
* AADV58_07785: methyl-accepting chemotaxis protein [K03406]
* AADV58_07790: nitrate- and nitrite sensing domain-containing protein [K03406]
* AADV58_09375: methyl-accepting chemotaxis protein [K03406]
* AADV58_11845: methyl-accepting chemotaxis protein [K03406]
* AADV58_12080: methyl-accepting chemotaxis protein [K03406]
* AADV58_12235: methyl-accepting chemotaxis protein [K03406]
* AADV58_13995: methyl-accepting chemotaxis protein [K03406]
* AADV58_14075: methyl-accepting chemotaxis protein [K03406]
* AADV58_14125: methyl-accepting chemotaxis protein [K03406]
* AADV58_14450: methyl-accepting chemotaxis protein [K03406]
* AADV58_14910: methyl-accepting chemotaxis protein [K03406]
* AADV58_14915: methyl-accepting chemotaxis protein [K03406]
* AADV58_15340: methyl-accepting chemotaxis protein [K03406]
* AADV58_00600: PAS domain-containing methyl-accepting chemotaxis protein [K03776]
* AADV58_16335: methyl-accepting chemotaxis protein [K03776]
* AADV58_16345: substrate-binding domain-containing protein [K10439]
* AADV58_07770: chemotaxis protein CheA [K03407; EC 2.7.13.3]
* AADV58_14865: chemotaxis protein CheA [K03407; EC 2.7.13.3]
* cheA (AADV58_14925): (GenBank) chemotaxis protein CheA [K03407; EC 2.7.13.3]
* AADV58_07780: chemotaxis protein CheW [K03408]
* AADV58_14920: chemotaxis protein CheW [K03408]
* AADV58_04240: response regulator [K03413]
* AADV58_07755: response regulator [K03413]
* AADV58_10800: response regulator [K03413]
* cheY (AADV58_14875): (GenBank) chemotaxis response regulator CheY [K03413]
* AADV58_14930: response regulator [K03413]
* cheZ (AADV58_14870): (GenBank) protein phosphatase CheZ [K03414]
* AADV58_07805: chemotaxis response regulator protein-glutamate methylesterase [K03412; EC 3.1.1.61, 3.5.1.44]
* AADV58_14895: chemotaxis response regulator protein-glutamate methylesterase [K03412; EC 3.1.1.61, 3.5.1.44]
* AADV58_14880: chemotaxis protein [K03415]
* AADV58_14885: chemotaxis protein [K03415]
* AADV58_07795: chemotaxis protein CheD [K03411; EC 3.5.1.44]
* cheD (AADV58_14900): (GenBank) chemoreceptor glutamine deamidase CheD [K03411; EC 3.5.1.44]
* AADV58_07800: protein-glutamate O-methyltransferase CheR [K00575; EC 2.1.1.80]
* AADV58_14905: CheR family methyltransferase [K00575; EC 2.1.1.80]
* fliG (AADV58_14695): (GenBank) flagellar motor switch protein FliG [K02410]
* fliM (AADV58_14725): (GenBank) flagellar motor switch protein FliM [K02416]
* fliN (AADV58_14730): (GenBank) flagellar motor switch protein FliN [K02417]
* AADV58_14835: flagellar motor protein [K02556]
* motA (AADV58_14940): (GenBank) flagellar motor stator protein MotA [K02556]
* motD (AADV58_14830): (GenBank) flagellar motor protein MotD [K02557]
* motB (AADV58_14935): (GenBank) flagellar motor protein MotB [K02557]

The pathway described above: Bacterial chemotaxis - Azonexus hydrophilus
KEGG pathway ahv02030
Class: Cellular Processes > Cell motility
